AMP biosynthesis via de novo pathway in Legionella parisiensis

Class: Purine metabolism. Proteins placed by automatic annotation (unreviewed entries).

Sub-pathway: AMP from IMP
Step 1 of 2: adenylosuccinate synthase (EC 6.3.4.4). Genes: purA (lpari_00242, A0A1E5JWE2)
  IMP + L-aspartate + GTP = N(6)-(1,2-dicarboxyethyl)-AMP + GDP + phosphate + 2 H(+) [RHEA:15753]
Step 2 of 2: adenylosuccinate lyase (EC 4.3.2.2). Genes: purB (lpari_02024, A0A1E5JR14)
  N(6)-(1,2-dicarboxyethyl)-AMP = fumarate + AMP [RHEA:16853]
  (2S)-2-[5-amino-1-(5-phospho-beta-D-ribosyl)imidazole-4-carboxamido]succinate = 5-amino-1-(5-phospho-beta-D-ribosyl)imidazole-4-carboxamide + fumarate [RHEA:23920]
